RNA processing > organelle machinery > RNA modification > C-to-U RNA editing > PPR-type RNA editing factor activities > RNA editing factor (DYW2)
Oryza alta, MapMan bin assignment (PLAZA 5.0)

Identifier: 16.11.3.3.4.18
Parent bin: RNA processing > organelle machinery > RNA modification > C-to-U RNA editing > PPR-type RNA editing factor activities

Genes assigned to this bin (4):
GWHGAZTO004938, GWHGAZTO028027, GWHGAZTO057261, GWHGAZTO077896
